A KEGG organism pathway
Organism: Terriglobus saanensis (Prokaryotes > Bacteria > Acidobacteriota > Terriglobus)
The steps and any description are KEGG's general ones. This genome's genes are matched to them by orthology.

Interactions and regulation (reference wiring, genes placed by orthology):
- Key: -> activation, -| inhibition, => induced expression, =| repressed expression, --- binding, -+- dissociation, ..> indirect effect, -/- lost interaction, ... state change.
- AciPR4_0132 [iscS]/AciPR4_3006 [iscS] -> AciPR4_3555 [TST]
- AciPR4_0977 [moaD]/AciPR4_1173 [moaD] --- AciPR4_0910 [moeB]/AciPR4_3470 [moeZR]
- AciPR4_0132 [iscS]/AciPR4_3006 [iscS] -> AciPR4_0910 [moeB]/AciPR4_3470 [moeZR]

Genes:
- AciPR4_0132: cysteine desulfurase IscS [K04487; EC 2.8.1.7]
- AciPR4_3006: Cysteine desulfurase [K04487; EC 2.8.1.7]
- AciPR4_3555: Rhodanese domain protein [K01011; EC 2.8.1.1, 2.8.1.2]
- AciPR4_3007: tRNA (5-methylaminomethyl-2-thiouridylate)-methyltransferase [K00566; EC 2.8.1.13]
- AciPR4_3291: molybdenum cofactor biosynthesis protein [K03639; EC 4.1.99.22]
- AciPR4_0977: thiamineS protein [K03636]
- AciPR4_1173: thiamineS protein [K03636]
- AciPR4_0910: UBA/THIF-type NAD/FAD binding protein [K21029; EC 2.7.7.80]
- AciPR4_3470: UBA/THIF-type NAD/FAD binding protein [K21147; EC 2.7.7.80, 2.7.7.-, 2.8.1.11, 2.8.1.-]
- AciPR4_3561: molybdenum cofactor biosynthesis protein [K03637; EC 4.6.1.17]

The pathway described above: Sulfur relay system - Terriglobus saanensis
KEGG pathway tsa04122
Class: Genetic Information Processing > Folding, sorting and degradation
